Organism: Vibrio fluvialis PG41
Category: Metabolite Pathway / Metabolic
Propagated by homology from SMP0000812

Description
The metabolism of L-arginine starts with the acetylation of L-glutamic acid resulting in a N-acetylglutamic acid while releasing a coenzyme A and a hydrogen ion. N-acetylglutamic acid is then phosphorylated via an ATP driven acetylglutamate kinase which yields a N-acetyl-L-glutamyl 5-phosphate. This compound undergoes a NDPH dependent reduction resulting in N-acetyl-L-glutamate 5-semialdehyde, which then reacts with L-glutamic acid through a acetylornithine aminotransferase / N-succinyldiaminopimelate aminotransferase to produce an N-acetylornithine. Next N-acetylornithine is deacetylated through a acetylornithine deacetylase yielding an ornithine. L-glutamine is used to synthesize carbamoyl phosphate through the interaction of L-glutamine, water, ATP, and hydrogen carbonate. This reaction yields ADP, L-glutamic acid, phosphate, and hydrogen ion. Carbamoyl phosphate and ornithine are used to catalyze the production of citrulline through an ornithine carbamoyltransferase. Citrulline reacts with L-aspartic acid through an ATP dependent enzyme, argininosuccinate synthase to produce pyrophosphate, AMP and argininosuccinic acid. Argininosussinic acid is then lyase to produce L-arginine and fumaric acid. L-arginine can be metabolized into succinic acid by two different sets of reactions: 1. Arginine reacts with succinyl-CoA through a arginine N-succinyltransferase resulting in N2-succinyl-L-arginine while releasing CoA and Hydrogen Ion. N2-succinyl-L-arginine is then dihydrolase to produce a N2-succinyl-L-ornithine through a N-succinylarginine dihydrolase which in turn reacts with oxoglutaric acid through succinylornithine transaminase resulting in L-glutamic acid and N2-succinyl-L-glutamic acid 5-semialdehyde. Next N2-succinyl-L-glutamic acid 5-semialdehyde reacts with a NAD dependent dehydrogenase resulting in N2-succinylglutamate and releases NADH and hydrogen ion. Finally, N2-succinylglutamate reacts with water through a succinylglutamate desuccinylase resulting in L-glutamic acid and a succinic acid. The succinic acid is then incorporated in the TCA cycle 2. Argine reacts with carbon dioxide and a hydrogen ion through a biodegradative arginine decarboxylase, resulting in Agmatine. Agmatine is transformed into putrescine by reacting with water and an agmatinase, and releasing urea. Putrescine can be metabolized by reaction with either l-glutamic acid or oxoglutaric acid. If putrescine reacts with L-glutamic acid, it reacts through an ATP mediated gamma-glutamylputrescine producing a hydrogen ion, ADP, phosphate and gamma-glutamyl-L-putrescine. Gamma-glutamyl-L-putrescine is reduced via interactions with oxygen, water and a gamma-glutamylputrescine oxidoreductase resulting in ammonium, hydrogen peroxide and 4-gamma-glutamylamino butanal. Dehydrogenated through a NADP mediated reaction lead by gamma-glutamyl-gamma-aminobutaryaldehyde dehydrogenase, 4-gamma-glutamylamino butanal is converted into hydrogen ions, NADPH and 4-glutamylamino butanoate. In turn, the latter compound reacts with water through a gamma-glutamyl-gamma-aminobutyrate hydrolase resulting in L-glutamic acid and Gamma aminobutyric acid. On the other hand, if putrescine reacts with oxoglutaric acid through a putrescine aminotransferase, it results in L-glutamic acid, and a 4-aminobutyraldehyde, which continues and reacts with water through a NAD dependent gamma aminobutyraldehyde dehydrogenase resulting in hydrogen ion, NADH and gamma-aminobutyric acid. Gamma Aaminobutyric acid reacts with oxoglutaric acid through 4-aminobutyrate aminotransferase resulting in L-glutamic acid and succinic acid semialdehyde. Succinic acid semialdehyde then reacts with either NADP or NAD to produce succinic acid through succinate-semialdehyde dehydrogenase or aldehyde dehydrogenase-like protein yneI respectively. Succinic acid can then be integrated in the TCA cycle.

Compounds and other labels in the diagram
4-(Glutamylamino) butanoate; 4-(γ-glutamylamino)butanal; 4-Aminobutyraldehyde; Acetic acid; Acetyl-CoA; Agmatine; Ammonium; Argininosuccinic acid; Carbamoyl phosphate; Citrulline; D-Glutamine; Fumaric acid; L-Arginine; L-Aspartic acid; L-Glutamic acid; L-Glutamine; N-Acetyl-L-glutamate 5-semialdehyde; N-Acetyl-L-glutamic acid; N-Acetyl-L-glutamyl 5-phosphate; N-Acetylornithine;  N2-succinyl-L-arginine; N2-Succinyl-L-glutamic acid 5-semialdehyde; N2-Succinyl-L-ornithine;  N2-succinylglutamate; NAD; NADH; NAD  H+; NADP; NADPH; Ornithine; Oxoglutaric acid; Putrescine; Succinic acid; Succinic acid semialdehyde; Succinyl-CoA; γ-Aminobutyric acid; γ-glutamyl-L-putrescine

Reactions among these elements
1. N-Acetyl-L-glutamate 5-semialdehyde + L-Glutamic acid => Oxoglutaric acid + N-Acetylornithine; enzyme: acetylornithine deacetylase
2. N-Acetylornithine + Water => Ornithine + Acetic acid; enzyme: acetylornithine deacetylase
3. N-Acetyl-L-glutamic acid + Adenosine triphosphate => Adenosine diphosphate + N-Acetyl-L-glutamyl 5-phosphate; enzyme: acetylglutamate kinase

Pathway: Arginine Metabolism (SMP0646311)